Organism: Durio zibethinus
Source: MapMan bin assignment (PLAZA 5.0)

Genes assigned to this bin (2):
- Duzib170G0318
- Duzib205G2063

MapMan bin: Cell cycle organisation > mitosis and meiosis > meiotic recombination > meiotic double strand break initiation > meiotic topoisomerase-VI complex > component a/SPO11
Identifier: 13.3.5.2.1.1
Parent bin: Cell cycle organisation > mitosis and meiosis > meiotic recombination > meiotic double strand break initiation > meiotic topoisomerase-VI complex
